Aromatic amino acid biosynthesis in Eubacterium hominis NSJ-61

Genome GCA_014337235.1 (Erysipelotrichia); 17 of 23 orthologous groups present.

- AroGA, 3-deoxy-D-arabino-heptulosonate 7-phosphate (DAHP) synthase (COG2876; EC 2.5.1.54): H9Q80_03125 (QNM12962.1, 338 aa), H9Q80_17645 (QNM12044.1, 338 aa)
- AroB, 3-dehydroquinate synthetase (COG0337; EC 4.2.3.4): H9Q80_03115 (QNM12960.1, 334 aa)
- AroD, 3-dehydroquinate dehydratase (COG0710; EC 4.2.1.10): H9Q80_17635 (QNM12042.1, 257 aa)
- AroE, Shikimate 5-dehydrogenase (COG0169; EC 1.1.1.25): H9Q80_17640 (QNM12043.1, 417 aa)
- AroK, Shikimate kinase (COG0703; EC 2.7.1.71): H9Q80_13825 (QNM11330.1, 181 aa), H9Q80_17640 (QNM12043.1, 417 aa)
- AroA, 5-enolpyruvylshikimate-3-phosphate synthase (COG0128; EC 2.5.1.19): H9Q80_03130 (QNM12963.1, 420 aa)
- AroC, Chorismate synthase (COG0082; EC 4.2.3.5): H9Q80_03120 (QNM12961.1, 372 aa)
- PheA, Chorismate mutase (COG1605; EC 5.4.99.5): H9Q80_04800 (QNM13274.1, 361 aa)
- PheA2, Prephenate dehydratase (COG0077; EC 4.2.1.51): H9Q80_04800 (QNM13274.1, 361 aa)
- TyrA, Prephenate dehydrogenase (COG0287; EC 1.3.1.12): H9Q80_03135 (QNM12964.1, 282 aa)
- TrpE, Anthranilate/para-aminobenzoate synthases component I (COG0147): H9Q80_00965 (QNM12561.1, 481 aa)
- PabA, Anthranilate/para-aminobenzoate synthase component II (glutamine amidotransferase) (COG0512): H9Q80_00970 (QNM12562.1, 190 aa)
- TrpD, Anthranilate phosphoribosyltransferase glycosyltransferase domain (COG0547; EC 2.4.2.18): H9Q80_00975 (QNM12563.1, 340 aa)
- TrpF, Phosphoribosylanthranilate isomerase (COG0135; EC 5.3.1.24): H9Q80_00985 (QNM12565.1, 201 aa)
- TrpC, Indole-3-glycerol phosphate synthase (COG0134; EC 4.1.1.48): H9Q80_00980 (QNM12564.1, 249 aa)
- TrpA, Tryptophan synthase alpha chain (COG0159; EC 4.2.1.20): H9Q80_00995 (QNM12567.1, 264 aa)
- TrpB, Tryptophan synthase beta chain (COG0133; EC 4.2.1.20): H9Q80_00990 (QNM12566.1, 394 aa)
Not found in this genome: AroG1 (COG0722), AroG2 (COG3200), AroQ (COG0757), AroK2 (COG1685), AroH (COG4401), TrpB2 (COG1350)
